MapMan bin: Cell wall organisation > cutin and suberin > cuticular lipid formation > monoacylglyceryl ester monomer biosynthesis > suberin sn-glycerol-3-phosphate acyltransferase
Species: Solanum lycopersicum
Database: MapMan bin assignment (MapMan store resource 539)
Identifier: 21.9.1.5.2
Parent bin: Cell wall organisation > cutin and suberin > cuticular lipid formation > monoacylglyceryl ester monomer biosynthesis

Genes assigned to this bin (2):
- Solyc04g011600
- LOC101249731 (glycerol-3-phosphate acyltransferase 5-like)
